A KEGG organism pathway
Organism: Zymoseptoria tritici (Eukaryotes > Fungi > Ascomycetes > Dothideomycetes)
The steps and any description are KEGG's general ones. This genome's genes are matched to them by orthology.

Interactions and regulation (reference wiring, genes placed by orthology):
  Key: -> activation, -| inhibition, => induced expression, =| repressed expression, --- binding, -+- dissociation, ..> indirect effect, -/- lost interaction, ... state change.
  D-Glucose is linked to MgGpa3/MgGpa1/MYCGRDRAFT_46939 [GNAI] (relation type not given)
  MgGpa3/MgGpa1/MYCGRDRAFT_46939 [GNAI] -> MgCyr1
  MgRas2/MgRas1/MYCGRDRAFT_76657 [KRAS] -> MgCyr1
  MYCGRDRAFT_57651 [HRAD1] --- MYCGRDRAFT_34521 [HRAD17]
  the complex of MAD2 + MYCGRDRAFT_109742 [MAD1] -| the complex of APC5 group (APC5, MYCGRDRAFT_96834 [APC1], MYCGRDRAFT_96622 [APC2], MYCGRDRAFT_21049 [APC3], MYCGRDRAFT_46421 [APC6], MYCGRDRAFT_110529 [APC8], MYCGRDRAFT_28674 [APC10], MYCGRDRAFT_29486 [APC11]) + MYCGRDRAFT_104090 [CDC20]
  CDC2 -> MgSwi6 (phosphorylation)
  Tpk2/MgTpk1 -> MYCGRDRAFT_93828 [EFG1] (phosphorylation)
  MYCGRDRAFT_109299 [NDT80] => MYCGRDRAFT_30155 [CLB3_4]
  MYCGRDRAFT_59920 [SWE1] -| CDC2 (phosphorylation)
  MYCGRDRAFT_92316 [ESP1] -| the complex of CPC2402 + CPC2403 + MYCGRDRAFT_55591 [STAG1_2]; MgCDC14
  MgCDC14 -> CDC2 (indirect effect)
  CDC2 -| MYCGRDRAFT_70772 [AMA1] (phosphorylation)
  MYCGRDRAFT_92316 [ESP1] -| the complex of CPC2402 + CPC2403 + MYCGRDRAFT_55591 [STAG1_2]
  Tpk2/MgTpk1 -| MYCGRDRAFT_66207 [RIM15] (phosphorylation)
  CDC2 -> MYCGRDRAFT_22047 [CDC6] (phosphorylation)
  MYCGRDRAFT_22047 [CDC6] --- MYCGRDRAFT_31277 [ORC1] group (MYCGRDRAFT_31277 [ORC1], MYCGRDRAFT_46281 [ORC2], MYCGRDRAFT_71542 [ORC3], MYCGRDRAFT_93387 [ORC4], MYCGRDRAFT_96297 [ORC5], MYCGRDRAFT_110463 [ORC6])
  MYCGRDRAFT_31277 [ORC1] group --- MYCGRDRAFT_46995 [MCM5] group (MYCGRDRAFT_46995 [MCM5], MYCGRDRAFT_74015 [MCM7], MYCGRDRAFT_43403 [MCM4], MYCGRDRAFT_94100 [MCM2], MYCGRDRAFT_48745 [MCM3], MYCGRDRAFT_47838 [MCM6])
  MYCGRDRAFT_109152 [CDC45] --- MYCGRDRAFT_46995 [MCM5] group
  the complex of CDC7 + MYCGRDRAFT_41155 [DBF4] -> MYCGRDRAFT_46995 [MCM5] group (phosphorylation)

Genes:
  TOR1 (MYCGRDRAFT_67795): TOR1 phosphatidylinositol 3-kinase [K07203; EC 2.7.11.1]
  CDC2 (MYCGRDRAFT_71045): cell division control protein 2 serine/threonine protein kinase [K04563; EC 2.7.11.22]
  MgSwi6 (MYCGRDRAFT_48696): transcription factor [K06648]
  MYCGRDRAFT_110308: hypothetical protein [K08139]
  MYCGRDRAFT_72460: hypothetical protein [K08139]
  MYCGRDRAFT_87116: MFS transporter [K08139]
  MYCGRDRAFT_56726: hypothetical protein [K08139]
  MYCGRDRAFT_69117: hypothetical protein [K08139]
  MgSNF1 (MYCGRDRAFT_98201): carbon catabolite derepressing protein kinase [K12761; EC 2.7.11.1]
  MYCGRDRAFT_46939: G protein alpha subunit [K04630]
  MgGpa3 (MYCGRDRAFT_76503): G-protein alpha subunit [K04630]
  MgGpa1 (MYCGRDRAFT_52873): G-protein alpha subunit [K04630]
  MgRas2 (MYCGRDRAFT_75299): hypothetical protein [K07827]
  MgRas1 (MYCGRDRAFT_59862): ras small GTPase [K07827]
  MYCGRDRAFT_76657: ras small GTPase [K07827]
  MgCyr1 (MYCGRDRAFT_86659): adenylate cyclase protein [K01768; EC 4.6.1.1]
  Tpk2 (MYCGRDRAFT_99725): hypothetical protein [K04345; EC 2.7.11.11]
  MgTpk1 (MYCGRDRAFT_38697): hypothetical protein [K04345; EC 2.7.11.11]
  MYCGRDRAFT_93828: hypothetical protein [K12763]
  MYCGRDRAFT_22047: hypothetical protein [K02213]
  MYCGRDRAFT_31277: origin of replication binding protein [K02603]
  MYCGRDRAFT_46281: hypothetical protein [K02604]
  MYCGRDRAFT_71542: hypothetical protein [K02605]
  MYCGRDRAFT_93387: hypothetical protein [K02606]
  MYCGRDRAFT_96297: hypothetical protein [K02607]
  MYCGRDRAFT_110463: hypothetical protein [K02608]
  MYCGRDRAFT_94100: DNA replication licensing factor MCM2 [K02540; EC 5.6.2.3]
  MYCGRDRAFT_48745: DNA replication licensing factor mcm3 [K02541; EC 5.6.2.3]
  MYCGRDRAFT_43403: hypothetical protein [K02212; EC 5.6.2.3]
  MYCGRDRAFT_46995: hypothetical protein [K02209; EC 5.6.2.3]
  MYCGRDRAFT_47838: DNA replication licensing factor MCM6 [K02542; EC 5.6.2.3]
  MYCGRDRAFT_74015: DNA replication licensing factor MCM7 [K02210; EC 5.6.2.3]
  MYCGRDRAFT_109152: hypothetical protein [K06628]
  CDC7 (MYCGRDRAFT_109945): hypothetical protein [K02214; EC 2.7.11.1]
  MYCGRDRAFT_41155: hypothetical protein [K02309]
  MYCGRDRAFT_66207: hypothetical protein [K12767; EC 2.7.11.36]
  MYCGRDRAFT_45713: hypothetical protein [K10878]
  MYCGRDRAFT_109299: hypothetical protein [K12769]
  MYCGRDRAFT_30155: hypothetical protein [K06659]
  MgCDC14 (MYCGRDRAFT_83907): MgCDC14, mitotic control protein tyrosine phosphatase cdc14 [K06639; EC 3.1.3.16, 3.1.3.48]
  pp1 (MYCGRDRAFT_65824): pp1, catalytic subunit of type 1 serine/threonine protein phosphatase [K06269; EC 3.1.3.16]
  MgPPZ1 (MYCGRDRAFT_52472): MgPPZ1,protein phosphatase 2A-like protein [K06269; EC 3.1.3.16]
  MYCGRDRAFT_59920: hypothetical protein [K03114; EC 2.7.11.1]
  MYCGRDRAFT_57651: hypothetical protein [K02830; EC 3.1.11.2]
  MYCGRDRAFT_34521: hypothetical protein [K06662]
  MYCGRDRAFT_64195: hypothetical protein [K02216; EC 2.7.11.1]
  MYCGRDRAFT_92316: hypothetical protein [K02365; EC 3.4.22.49]
  CPC2403 (MYCGRDRAFT_40197): condensin complex component SMC1 [K06636]
  CPC2402 (MYCGRDRAFT_69561): structural maintenance of chromosome protein 3 [K06669]
  MYCGRDRAFT_55591: hypothetical protein [K06671]
  MAD2 (MYCGRDRAFT_33976): mitotic spindle checkpoint component mad2 [K02537]
  MYCGRDRAFT_109742: hypothetical protein [K06679]
  MYCGRDRAFT_96834: hypothetical protein [K03348]
  MYCGRDRAFT_96622: hypothetical protein [K03349]
  MYCGRDRAFT_21049: hypothetical protein [K03350]
  APC5 (MYCGRDRAFT_77839): APC5, anaphase promoting complex protein subunit 5 [K03352]
  MYCGRDRAFT_46421: hypothetical protein [K03353]
  MYCGRDRAFT_110529: hypothetical protein [K03355]
  MYCGRDRAFT_28674: hypothetical protein [K03357]
  MYCGRDRAFT_29486: hypothetical protein [K03358]
  MYCGRDRAFT_104090: hypothetical protein [K03363]
  MYCGRDRAFT_100470: hypothetical protein [K02178; EC 2.7.11.1]
  PP2Aregb2 (MYCGRDRAFT_117753): protein phosphatase 2A regulatory beta sub-unit 2 [K11584]
  MgPP2Ac (MYCGRDRAFT_101229): MgPP2Ac, protein phosphatase 2A catalytic sub-unit [K04382; EC 3.1.3.16]
  MgPP2AregA (MYCGRDRAFT_70921): MgPP2AregA, protein phosphatase 2A regulatory alpha sub-unit [K03456]
  MYCGRDRAFT_70772: hypothetical protein [K12782]

The pathway described above: Meiosis - yeast - Zymoseptoria tritici
KEGG pathway ztr04113
Class: Cellular Processes > Cell growth and death
